A KEGG organism pathway
Organism: Propionibacterium acidifaciens (Prokaryotes > Bacteria > Actinomycetota > Propionibacterium)
Derived from the reference map by orthology, which does not show that the pathway is active here.

## Genes
  EGX94_02730: peptidylprolyl isomerase [K03767; EC 5.2.1.8]
  EGX94_00090: DUF2156 domain-containing protein [K14205; EC 2.3.2.3]

The pathway described above: Cationic antimicrobial peptide (CAMP) resistance - Propionibacterium acidifaciens
KEGG pathway pacd01503
Class: Human Diseases > Drug resistance: antimicrobial
